Carbohydrate metabolism > nucleotide sugar biosynthesis > GDP-D-mannose biosynthesis
Utricularia gibba, MapMan bin assignment (PLAZA 5.0)

Identifier: 3.13.1
Parent bin: Carbohydrate metabolism > nucleotide sugar biosynthesis
Child terms with annotated genes: Carbohydrate metabolism > nucleotide sugar biosynthesis > GDP-D-mannose biosynthesis > GDP-D-mannose pyrophosphorylase (VTC1) (4); Carbohydrate metabolism > nucleotide sugar biosynthesis > GDP-D-mannose biosynthesis > GDP-D-mannose pyrophosphorylase activator (KONJAC) (1)

Carbohydrate metabolism > nucleotide sugar biosynthesis > GDP-D-mannose biosynthesis > GDP-D-mannose pyrophosphorylase (VTC1) (4):
unitig_0.g1025 unitig_27.g25069 unitig_22.g6671 unitig_61.g26164

Carbohydrate metabolism > nucleotide sugar biosynthesis > GDP-D-mannose biosynthesis > GDP-D-mannose pyrophosphorylase activator (KONJAC) (1):
- unitig_26.g9628
